LPS core biosynthesis in Aequorivita lipolytica

Class: Bacterial outer membrane biogenesis. Proteins placed by automatic annotation (unreviewed entries).

Member: lipid IVA 3-deoxy-D-manno-octulosonic acid transferase (EC 2.4.99.12). Genes: ESV24_06155 (A0A5C6YSV4)
  lipid IVA (E. coli) + CMP-3-deoxy-beta-D-manno-octulosonate = alpha-Kdo-(2->6)-lipid IVA (E. coli) + CMP + H(+) [RHEA:28066]
